# Terpenoid backbone biosynthesis - Achromobacter mucicolens
KEGG pathway amui00900
Organism: Achromobacter mucicolens (Prokaryotes > Bacteria > Betaproteobacteria > Achromobacter)
Derived from the reference map by orthology, which does not show that the pathway is active here.
Class: Metabolism > Metabolism of terpenoids and polyketides

Terpenoids, also known as isoprenoids, are a large class of natural products consisting of isoprene (C5) units. There are two biosynthetic pathways, the mevalonate pathway and the non-mevalonate pathway or the MEP/DOXP pathway, for the terpenoid building blocks: isopentenyl diphosphate (IPP) and dimethylallyl diphosphate (DMAPP). The action of prenyltransferases then generates higher-order building blocks: geranyl diphosphate (GPP), farsenyl diphosphate (FPP), and geranylgeranyl diphosphate (GGPP), which are the precursors of monoterpenoids (C10), sesquiterpenoids (C15), and diterpenoids (C20), respectively. Condensation of these building blocks gives rise to the precursors of sterols (C30) and carotenoids (C40). The MEP/DOXP pathway is absent in higher animals and fungi, but in green plants the MEP/DOXP and mevalonate pathways co-exist in separate cellular compartments. The MEP/DOXP pathway, operating in the plastids, is responsible for the formation of essential oil monoterpenes and linalyl acetate, some sesquiterpenes, diterpenes, and carotenoids and phytol. The mevalonate pathway, operating in the cytosol, gives rise to triterpenes, sterols, and most sesquiterpenes.

C5 isoprenoid biosynthesis, non-mevalonate pathway (module M00096, partly present)
(1) D-Glyceraldehyde 3-phosphate + Pyruvate <=> 1-Deoxy-D-xylulose 5-phosphate. Pyruvate + D-Glyceraldehyde 3-phosphate <=> 1-Deoxy-D-xylulose 5-phosphate + CO2 (R05636, EC 2.2.1.7). Catalysed by 1-deoxy-D-xylulose-5-phosphate synthase: dxs (PE062_04250).
(2) 1-Deoxy-D-xylulose 5-phosphate => 2-C-Methyl-D-erythritol 4-phosphate. 2-C-Methyl-D-erythritol 4-phosphate + NADP+ <=> 1-Deoxy-D-xylulose 5-phosphate + NADPH + H+ (R05688, EC 1.1.1.267). Catalysed by 1-deoxy-D-xylulose-5-phosphate reductoisomerase: PE062_07740.
(3) 2-C-Methyl-D-erythritol 4-phosphate => 4-(Cytidine 5'-diphospho)-2-C-methyl-D-erythritol. 2-C-Methyl-D-erythritol 4-phosphate + CTP <=> 4-(Cytidine 5'-diphospho)-2-C-methyl-D-erythritol + Diphosphate (R05633, EC 2.7.7.60). Catalysed by 2-C-methyl-D-erythritol 4-phosphate cytidylyltransferase: ispD (PE062_02690).
(4) 4-(Cytidine 5'-diphospho)-2-C-methyl-D-erythritol => 2-Phospho-4-(cytidine 5'-diphospho)-2-C-methyl-D-erythritol. 4-(Cytidine 5'-diphospho)-2-C-methyl-D-erythritol + ATP <=> 2-Phospho-4-(cytidine 5'-diphospho)-2-C-methyl-D-erythritol + ADP (R05634, EC 2.7.1.148). Catalysed by 4-diphosphocytidyl-2-C-methyl-D-erythritol kinase: ispE (PE062_19640).
(5) 2-Phospho-4-(cytidine 5'-diphospho)-2-C-methyl-D-erythritol => 2-C-Methyl-D-erythritol 2,4-cyclodiphosphate. 2-Phospho-4-(cytidine 5'-diphospho)-2-C-methyl-D-erythritol <=> 2-C-Methyl-D-erythritol 2,4-cyclodiphosphate + CMP (R05637, EC 4.6.1.12). Catalysed by 2-C-methyl-D-erythritol 2,4-cyclodiphosphate synthase: ispF (PE062_02695).
(6) 2-C-Methyl-D-erythritol 2,4-cyclodiphosphate => 1-Hydroxy-2-methyl-2-butenyl 4-diphosphate. 2-C-Methyl-D-erythritol 2,4-cyclodiphosphate + 2 Reduced ferredoxin <=> 1-Hydroxy-2-methyl-2-butenyl 4-diphosphate + H2O + 2 Oxidized ferredoxin (R08689, EC 1.17.7.1). Catalysed by (E)-4-hydroxy-3-methylbut-2-enyl-diphosphate synthase: ispG (PE062_05485). Alternatively: 1-Hydroxy-2-methyl-2-butenyl 4-diphosphate + H2O + Oxidized flavodoxin <=> 2-C-Methyl-D-erythritol 2,4-cyclodiphosphate + Reduced flavodoxin (R10859, EC 1.17.7.3). Catalysed by (E)-4-hydroxy-3-methylbut-2-enyl-diphosphate synthase: ispG.
(7) 1-Hydroxy-2-methyl-2-butenyl 4-diphosphate => Isopentenyl diphosphate. 1-Hydroxy-2-methyl-2-butenyl 4-diphosphate + 2 Reduced ferredoxin + 2 H+ <=> Isopentenyl diphosphate + 2 Oxidized ferredoxin + H2O (R05884, EC 1.17.7.4). Catalysed by 4-hydroxy-3-methylbut-2-en-1-yl diphosphate reductase: ispH (PE062_04035).
(8) Isopentenyl diphosphate <=> Dimethylallyl diphosphate. Reaction R01123. No gene is listed for this step.

C10-C20 isoprenoid biosynthesis, bacteria (module M00364, partly present)
(1) Dimethylallyl diphosphate + Isopentenyl diphosphate => Geranyl diphosphate. Dimethylallyl diphosphate + Isopentenyl diphosphate <=> Diphosphate + Geranyl diphosphate (R01658, EC 2.5.1.1). Catalysed by farnesyl diphosphate synthase: PE062_04245.
(2) Geranyl diphosphate + Isopentenyl diphosphate => trans,trans-Farnesyl diphosphate. Geranyl diphosphate + Isopentenyl diphosphate <=> Diphosphate + trans,trans-Farnesyl diphosphate (R02003, EC 2.5.1.10). Catalysed by farnesyl diphosphate synthase: PE062_04245.
(3) trans,trans-Farnesyl diphosphate + Isopentenyl diphosphate => Geranylgeranyl diphosphate. Reaction R02061. No gene is listed for this step.

Further reactions
  Acetyl-CoA <=> Acetoacetyl-CoA. 2 Acetyl-CoA <=> CoA + Acetoacetyl-CoA (R00238, EC 2.3.1.9). Catalysed by acetyl-CoA C-acetyltransferase: PE062_11430, PE062_14160, PE062_14545.
  (S)-3-Hydroxy-3-methylglutaryl-CoA <=> (R)-Mevalonate. (R)-Mevalonate + CoA + 2 NAD+ <=> (S)-3-Hydroxy-3-methylglutaryl-CoA + 2 NADH + 2 H+ (R02081, EC 1.1.1.88). Catalysed by hydroxymethylglutaryl-CoA reductase: PE062_11215.
  trans-Anhydromevalonate 5-phosphate => Isopentenyl phosphate. trans-Anhydromevalonate 5-phosphate <=> Isopentenyl phosphate + CO2 (R12895, EC 4.1.1.126). Catalysed by flavin prenyltransferase: PE062_21620.
  1-Hydroxy-2-methyl-2-butenyl 4-diphosphate => Dimethylallyl diphosphate. Dimethylallyl diphosphate + 2 Oxidized ferredoxin + H2O <=> 1-Hydroxy-2-methyl-2-butenyl 4-diphosphate + 2 Reduced ferredoxin + 2 H+ (R08210, EC 1.17.7.4). Catalysed by 4-hydroxy-3-methylbut-2-en-1-yl diphosphate reductase: ispH.
  trans,trans-Farnesyl diphosphate => di-trans,poly-cis-Undecaprenyl diphosphate. trans,trans-Farnesyl diphosphate + 8 Isopentenyl diphosphate <=> di-trans,poly-cis-Undecaprenyl diphosphate + 8 Diphosphate (R06447, EC 2.5.1.31). Catalysed by undecaprenyl diphosphate synthase: uppS (PE062_07730).
  trans,trans-Farnesyl diphosphate => all-trans-Octaprenyl diphosphate. trans,trans-Farnesyl diphosphate + 5 Isopentenyl diphosphate <=> all-trans-Octaprenyl diphosphate + 5 Diphosphate (R09248, EC 2.5.1.90). Catalysed by octaprenyl-diphosphate synthase: ispB (PE062_21825).
  S-Farnesyl protein => Protein C-terminal S-farnesyl-L-cysteine. S-Farnesyl protein + H2O <=> Protein C-terminal S-farnesyl-L-cysteine + Peptide (R09845, EC 3.4.24.84). Catalysed by STE24 endopeptidase: PE062_03935.

Compounds on the reference map, across all species
Pyruvate; Acetyl-CoA; D-Glyceraldehyde 3-phosphate; Isopentenyl diphosphate; Dimethylallyl diphosphate; Acetoacetyl-CoA; Geranyl diphosphate; Geranylgeranyl diphosphate; (S)-3-Hydroxy-3-methylglutaryl-CoA; (R)-Mevalonate; trans,trans-Farnesyl diphosphate; (R)-5-Phosphomevalonate; (2E,6E)-Farnesol; (R)-5-Diphosphomevalonate; all-trans-Hexaprenyl diphosphate; cis-1,4-Polyisoprene; 2-trans,6-trans-Farnesal; all-trans-Nonaprenyl diphosphate; all-trans-Octaprenyl diphosphate; all-trans-Heptaprenyl diphosphate; Protein C-terminal S-farnesyl-L-cysteine; di-trans,poly-cis-Undecaprenyl diphosphate; Protein C-terminal S-farnesyl-L-cysteine methyl ester; Phytyl diphosphate; ditrans,polycis-Polyprenyl diphosphate; Polyprenol; 2-C-Methyl-D-erythritol 4-phosphate; 4-(Cytidine 5'-diphospho)-2-C-methyl-D-erythritol; 2-Phospho-4-(cytidine 5'-diphospho)-2-C-methyl-D-erythritol; 1-Deoxy-D-xylulose 5-phosphate; 2-C-Methyl-D-erythritol 2,4-cyclodiphosphate; 1-Hydroxy-2-methyl-2-butenyl 4-diphosphate; Isoprene; 2-cis,6-trans-Farnesyl diphosphate; all-trans-Decaprenyl diphosphate; trans,octacis-Decaprenyl diphosphate; Farnesylcysteine; 2-cis,6-cis-Farnesyl diphosphate; tritrans,heptacis-Undecaprenyl diphosphate; trans,polycis-Polyprenyl diphosphate; S-Farnesyl protein; trans,trans-Farnesyl phosphate; Isopentenyl phosphate; (R)-Mevalonate 3-phosphate; (R)-Mevalonate 3,5-bisphosphate; trans-Anhydromevalonate 5-phosphate

Related pathways
  Glycolysis / Gluconeogenesis; Ubiquinone and other terpenoid-quinone biosynthesis; Cysteine and methionine metabolism; Carotenoid biosynthesis
